Organism: Homo sapiens

Predicted complexes listed under this subunit:
1. [this subunit], APOC2 [hu.MAP2]
2. [this subunit], APOC2, XBP1, CROCC [hu.MAP2]
3. [this subunit], SPINK7, ZER1, TNS4 [hu.MAP3]

Subunit: GAST